Pentose and glucuronate interconversions - Scheffersomyces stipitis
KEGG pathway pic00040
Organism: Scheffersomyces stipitis (Eukaryotes > Fungi > Ascomycetes > Pichiomycetes)
Projected from a reference pathway through KEGG orthologs, so not all of it need apply to this organism.
Class: Metabolism > Carbohydrate metabolism

Reactions:
D-Glucuronate <=> L-Gulonate. L-Gulonate + NADP+ <=> D-Glucuronate + NADPH + H+ (R01481, EC 1.1.1.2). Catalysed by alcohol dehydrogenase (NADP+): ADH4 (PICST_29079), ADH5 (PICST_31312), ADH6 (PICST_34588), ADH7 (PICST_45137), ADH3 (PICST_88760).
Xylitol <=> D-Xylulose. Xylitol + NAD+ <=> D-Xylulose + NADH + H+ (R01896, EC 1.1.1.9). Catalysed by D-xylulose reductase: XYL2 (PICST_86924).
D-Xylulose <=> D-Xylulose 5-phosphate. ATP + D-Xylulose <=> ADP + D-Xylulose 5-phosphate (R01639, EC 2.7.1.17). Catalysed by xylulokinase: XKS1 (PICST_68734).
D-Glucose 1-phosphate => UDP-glucose. UTP + D-Glucose 1-phosphate <=> Diphosphate + UDP-glucose (R00289, EC 2.7.7.9). Catalysed by UTP--glucose-1-phosphate uridylyltransferase: UGP1 (PICST_40866).
Xylitol <=> D-Xylose. Xylitol + NADP+ <=> D-Xylose + NADPH + H+ (R01431, EC 1.1.1.307, 1.1.1.431). Catalysed by D-xylose reductase: XYL1 (PICST_89614).
D-Xylose => Xylitol. Xylitol + NAD+ <=> D-Xylose + NADH + H+ (R09477, EC 1.1.1.307, 1.1.1.430). Catalysed by D-xylose reductase: XYL1.
D-Ribulose 5-phosphate <=> D-Xylulose 5-phosphate (R01529, EC 5.1.3.1). Catalysed by ribulose-phosphate 3-epimerase: RPE1 (PICST_50761).
D-Ribulose <=> D-Ribulose 5-phosphate. ATP + D-Ribulose <=> ADP + D-Ribulose 5-phosphate (R01526, EC 2.7.1.47). Catalysed by D-ribulokinase: RKS1 (PICST_86603).
L-Arabitol <=> L-Xylulose. L-Arabitol + NAD+ <=> L-Xylulose + NADH + H+ (R01903, EC 1.1.1.12). Catalysed by L-arabinitol 4-dehydrogenase: SOR3 (PICST_40172).
D-Arabitol <=> D-Ribulose. D-Arabitol + NAD+ <=> D-Ribulose + NADH + H+ (R07134, EC 1.1.1.250). Catalysed by D-arabinitol 2-dehydrogenase: ARD2 (PICST_65696).
